Organism: Fusarium anthophilum. Proteins placed by automatic annotation (unreviewed entries).

Sub-pathway: (S)-malate from isocitrate
Step 2 of 2: malate synthase (EC 2.3.3.9). Genes: FANTH_4577 (A0A8H4ZPQ0)
  glyoxylate + acetyl-CoA + H2O = (S)-malate + CoA + H(+) [RHEA:18181]

Pathway: glyoxylate cycle (carbohydrate metabolism) in Fusarium anthophilum.
